A KEGG organism pathway
Organism: Cebidichthys violaceus (monkeyface prickleback) (Eukaryotes > Animals > Fishes > other Teleostei)
Projected from a reference pathway through KEGG orthologs, so not all of it need apply to this organism.

[Reactions]
* Succinate + Quinone => Fumarate + Hydroquinone. Quinone + Succinate <=> Hydroquinone + Fumarate (R02164, EC 1.3.5.1). Catalysed by succinate dehydrogenase (ubiquinone) flavoprotein subunit: sdha (137890865); succinate dehydrogenase (ubiquinone) iron-sulfur subunit: sdhb (137873681), 137889224; succinate dehydrogenase (ubiquinone) cytochrome b560 subunit: sdhc (137890637); succinate dehydrogenase (ubiquinone) membrane anchor subunit: 137868806.
* Ubiquinone + NADH + H+ => Ubiquinol + NAD+. Ubiquinone + NADH + H+ + 4 H+ <=> Ubiquinol + NAD+ + 4 H+ (R11945, EC 7.1.1.2). Catalysed by NADH dehydrogenase (ubiquinone) Fe-S protein 1: 137868177, 137879081; NADH dehydrogenase (ubiquinone) Fe-S protein 2: ndufs2 (137874710); NADH dehydrogenase (ubiquinone) Fe-S protein 3: ndufs3 (137882213); NADH dehydrogenase (ubiquinone) Fe-S protein 7: ndufs7 (137890694); NADH dehydrogenase (ubiquinone) Fe-S protein 8: ndufs8b (137875535), 137885173; NADH dehydrogenase (ubiquinone) flavoprotein 1: ndufv1 (137872742), 137891027; NADH dehydrogenase (ubiquinone) flavoprotein 2: ndufv2 (137866096).
* Ubiquinone + Succinate <=> Ubiquinol + Fumarate (R13223, EC 1.3.5.1). Catalysed by succinate dehydrogenase (ubiquinone) flavoprotein subunit: sdha; succinate dehydrogenase (ubiquinone) iron-sulfur subunit: sdhb, 137889224.

[Other genes on the map]
* uqcrfs1 (137872465): (RefSeq) cytochrome b-c1 complex subunit Rieske, mitochondrial [K00411; EC 7.1.1.8]
* 137881526: cytochrome b-c1 complex subunit Rieske, mitochondrial-like [K00411; EC 7.1.1.8]
* cyc1 (137874196): ubiquinol-cytochrome c reductase cytochrome c1 subunit [K00413]
* uqcrc1 (137879575): ubiquinol-cytochrome c reductase core subunit 1 [K00414]
* uqcrc2a (137878491): ubiquinol-cytochrome c reductase core subunit 2 [K00415]
* 137866603: ubiquinol-cytochrome c reductase subunit 6 [K00416]
* uqcrh (137884259): ubiquinol-cytochrome c reductase subunit 6 [K00416]
* uqcrq (137875390): ubiquinol-cytochrome c reductase subunit 8 [K00418]
* uqcr10 (137869058): ubiquinol-cytochrome c reductase subunit 9 [K00419]
* uqcr11 (137866068): ubiquinol-cytochrome c reductase subunit 10 [K00420]
* 137884219: ubiquinol-cytochrome c reductase subunit 10 [K00420]
* ppa1b (137880366): (RefSeq) inorganic pyrophosphatase [K01507; EC 3.6.1.1]
* ppa2 (137885383): (RefSeq) inorganic pyrophosphatase 2, mitochondrial [K01507; EC 3.6.1.1]
* ppa1a (137892036): (RefSeq) inorganic pyrophosphatase 2, mitochondrial [K01507; EC 3.6.1.1]
* 137891473: potassium-transporting ATPase alpha chain 1 [K01542; EC 7.2.2.19]
* 137887545: potassium-transporting ATPase subunit beta-like isoform X1 [K01543; EC 7.2.2.19]
* atp5pb (137889141): F-type H+-transporting ATPase subunit b [K02127]
* atp5mc3a (137868131): F-type H+-transporting ATPase subunit c [K02128]
* 137887479: F-type H+-transporting ATPase subunit c [K02128]
* atp5mc1 (137888171): F-type H+-transporting ATPase subunit c [K02128]
* atp5mf (137878500): F-type H+-transporting ATPase subunit f [K02130]
* atp5pf (137868564): F-type H+-transporting ATPase subunit 6 [K02131]
* 137890189: F-type H+-transporting ATPase subunit 6 [K02131]
* 137867565: F-type H+-transporting ATPase subunit alpha [K02132]
* atp5f1a (137869354): F-type H+-transporting ATPase subunit alpha [K02132]
* atp5f1b (137878874): (RefSeq) ATP synthase subunit beta, mitochondrial [K02133; EC 7.1.2.2]
* atp5f1d (137884267): F-type H+-transporting ATPase subunit delta [K02134]
* atp5f1e (137889604): F-type H+-transporting ATPase subunit epsilon [K02135]
* 137886779: F-type H+-transporting ATPase subunit gamma [K02136]
* atp5f1c (137889988): F-type H+-transporting ATPase subunit gamma [K02136]
* atp5po (137875404): F-type H+-transporting ATPase subunit O [K02137]
* atp5pd (137885412): F-type H+-transporting ATPase subunit d [K02138]
* 137866087: F-type H+-transporting ATPase subunit g [K02140]
* atp5mg (137880203): F-type H+-transporting ATPase subunit g [K02140]
* atp6v1h (137892799): V-type H+-transporting ATPase subunit H [K02144]
* 137876320: V-type proton ATPase catalytic subunit A-like isoform X1 [K02145; EC 7.1.2.2]
* atp6v1ab (137888843): (RefSeq) V-type proton ATPase catalytic subunit A [K02145; EC 7.1.2.2]
* 137886304: V-type proton ATPase subunit d 1-like [K02146]
* atp6v1b2a (137885841): V-type H+-transporting ATPase subunit B [K02147]
* atp6v1c2 (137877784): V-type H+-transporting ATPase subunit C [K02148]
* atp6v1c1b (137886240): V-type H+-transporting ATPase subunit C [K02148]
* 137890503: V-type H+-transporting ATPase subunit C [K02148]
* atp6v1d (137892281): V-type H+-transporting ATPase subunit D [K02149]
* atp6v1e1b (137877421): V-type H+-transporting ATPase subunit E [K02150]
* atp6v1e1a (137881124): V-type H+-transporting ATPase subunit E [K02150]
* atp6v1f (137889935): V-type H+-transporting ATPase subunit F [K02151]
* atp6v1g1 (137869403): V-type H+-transporting ATPase subunit G [K02152]
* atp6v0e1 (137875324): V-type H+-transporting ATPase subunit e [K02153]
* atp6v0a2b (137866891): V-type H+-transporting ATPase subunit a [K02154]
* atp6v0a2a (137868986): V-type H+-transporting ATPase subunit a [K02154]
* tcirg1b (137875460): V-type H+-transporting ATPase subunit a [K02154]
* atp6v0a1a (137878176): V-type H+-transporting ATPase subunit a [K02154]
* atp6v0ca (137885660): V-type H+-transporting ATPase 16kDa proteolipid subunit [K02155]
* cox11 (137886705): cytochrome c oxidase assembly protein subunit 11 [K02258]
* cox15 (137881044): (RefSeq) heme A synthase COX15 [K02259; EC 1.17.99.9]
* cox17 (137892272): cytochrome c oxidase assembly protein subunit 17 [K02260]
* cox4i2 (137877008): cytochrome c oxidase subunit 4 [K02263]
* cox4i1 (137887445): cytochrome c oxidase subunit 4 [K02263]
* cox5aa (137881669): cytochrome c oxidase subunit 5a [K02264]
* cox6a1 (137867035): cytochrome c oxidase subunit 6a [K02266]
* cox6a2 (137885608): cytochrome c oxidase subunit 6a [K02266]
* 137872454: cytochrome c oxidase subunit 6b [K02267]
* cox6b2 (137891496): cytochrome c oxidase subunit 6b [K02267]
* cox6c (137880657): cytochrome c oxidase subunit 6c [K02268]
* cox7a1 (137867172): cytochrome c oxidase subunit 7a [K02270]
* cox7a2b (137871326): cytochrome c oxidase subunit 7a [K02270]
* cox7a2a (137880320): cytochrome c oxidase subunit 7a [K02270]
* cox7a2l (137890271): cytochrome c oxidase subunit 7a [K02270]
* cox7b (137876212): cytochrome c oxidase subunit 7b [K02271]
* cox7c (137867549): cytochrome c oxidase subunit 7c [K02272]
* cox8a (137877714): cytochrome c oxidase subunit 8 [K02273]
* si:dkey-85n7.8 (137884512): cytochrome c oxidase subunit 8 [K02273]
* atp6v0b (137865882): V-type H+-transporting ATPase 21kDa proteolipid subunit [K03661]
* atp6ap1a (137872301): V-type H+-transporting ATPase S1 subunit [K03662]
* atp6ap1b (137889587): V-type H+-transporting ATPase S1 subunit [K03662]
* ndufs5 (137872585): NADH dehydrogenase (ubiquinone) Fe-S protein 5 [K03938]
* ndufs6 (137888030): NADH dehydrogenase (ubiquinone) Fe-S protein 6 [K03939]
* ndufa1 (137875664): NADH dehydrogenase (ubiquinone) 1 alpha subcomplex subunit 1 [K03945]
* ndufa2 (137871480): NADH dehydrogenase (ubiquinone) 1 alpha subcomplex subunit 2 [K03946]
* ndufa3 (137891109): NADH dehydrogenase (ubiquinone) 1 alpha subcomplex subunit 3 [K03947]
* 137873512: cytochrome c oxidase subunit NDUFA4-like [K03948]
* 137889387: NADH dehydrogenase [ubiquinone] 1 alpha subcomplex subunit 4-like 2 [K03948]
* ndufa5 (137877322): NADH dehydrogenase (ubiquinone) 1 alpha subcomplex subunit 5 [K03949]
* ndufa6 (137878306): NADH dehydrogenase (ubiquinone) 1 alpha subcomplex subunit 6 [K03950]
* ndufa7 (137890740): NADH dehydrogenase (ubiquinone) 1 alpha subcomplex subunit 7 [K03951]
* ndufa8 (137868841): NADH dehydrogenase (ubiquinone) 1 alpha subcomplex subunit 8 [K03952]
* ndufa9a (137881761): NADH dehydrogenase (ubiquinone) 1 alpha subcomplex subunit 9 [K03953]
* ndufa10 (137868101): NADH dehydrogenase (ubiquinone) 1 alpha subcomplex subunit 10 [K03954]
* ndufa11 (137870465): NADH dehydrogenase (ubiquinone) 1 alpha subcomplex subunit 11 [K03956]
* 137870759: NADH dehydrogenase (ubiquinone) 1 beta subcomplex subunit 1 [K03957]
* ndufb2 (137877404): NADH dehydrogenase (ubiquinone) 1 beta subcomplex subunit 2 [K03958]
* ndufb3 (137892629): NADH dehydrogenase (ubiquinone) 1 beta subcomplex subunit 3 [K03959]
* ndufb4 (137871809): NADH dehydrogenase (ubiquinone) 1 beta subcomplex subunit 4 [K03960]
* ndufb5 (137870297): NADH dehydrogenase (ubiquinone) 1 beta subcomplex subunit 5 [K03961]
* ndufb6 (137884986): NADH dehydrogenase (ubiquinone) 1 beta subcomplex subunit 6 [K03962]
* ndufb7 (137884728): NADH dehydrogenase (ubiquinone) 1 beta subcomplex subunit 7 [K03963]
* ndufb8 (137892037): NADH dehydrogenase (ubiquinone) 1 beta subcomplex subunit 8 [K03964]
* ndufb9 (137872920): NADH dehydrogenase (ubiquinone) 1 beta subcomplex subunit 9 [K03965]
* ndufb10 (137878355): NADH dehydrogenase (ubiquinone) 1 beta subcomplex subunit 10 [K03966]
* ndufc1 (137875178): NADH dehydrogenase (ubiquinone) 1 subunit C1 [K03967]
* ndufc2 (137875208): NADH dehydrogenase (ubiquinone) 1 subunit C2 [K03968]
* ndufb11 (137889796): NADH dehydrogenase (ubiquinone) 1 beta subcomplex subunit 11 [K11351]
* ndufa12 (137877069): NADH dehydrogenase (ubiquinone) 1 alpha subcomplex subunit 12 [K11352]
* ndufa13 (137866107): NADH dehydrogenase (ubiquinone) 1 alpha subcomplex subunit 13 [K11353]

This pathway is Oxidative phosphorylation - Cebidichthys violaceus (monkeyface prickleback).
KEGG pathway cve00190
Class: Metabolism > Energy metabolism

[Modules complete in this genome]
* NADH dehydrogenase (ubiquinone) 1 beta subcomplex (M00147)
* Succinate dehydrogenase (ubiquinone) (M00148)
* V-type ATPase, eukaryotes (M00160)
